A KEGG organism pathway
Organism: Paramixta manurensis (Prokaryotes > Bacteria > Enterobacteria > Paramixta)
Projected from a reference pathway through KEGG orthologs, so not all of it need apply to this organism.

Genes:
PMPD1_0337: Peptidyl-prolyl cis-trans isomerase [K03767; EC 5.2.1.8]

This pathway is Viral life cycle - HIV-1 - Paramixta manurensis.
KEGG pathway pmak03250
Class: Genetic Information Processing > Information processing in viruses
